Clusters of the STRING functional association network
Organism: Malus domestica
Each line gives the genes, then the name.

DVH24_015758, DVH24_012017, DVH24_026858, DVH24_026793, DVH24_018474, DVH24_023372 -> Negative regulation of endocytosis, and Protein NLP, PB1 domain
DVH24_007363, DVH24_016408, DVH24_012661, DVH24_019099, DVH24_002103, DVH24_005157, DVH24_005814, DVH24_042446, DVH24_020460, DVH24_009622, DVH24_030542, DVH24_038205, DVH24_009870, DVH24_023364, DVH24_014716 -> Mixed, incl. Magnesium transporter NIPA, and Protein of unknown function (DUF3522)
DVH24_007363, DVH24_019099, DVH24_042446, DVH24_030542, DVH24_038205 -> Mixed, incl. snRNA-activating protein complex subunit 1, and Transmembrane Fragile-X-F protein
DVH24_041190, DVH24_027259, DVH24_022147, DVH24_000457, DVH24_011147 -> DHHA2 domain, and RelA/SpoT
DVH24_012661, DVH24_020460, DVH24_009622, DVH24_009870, DVH24_023364 -> Protein of unknown function (DUF3522), and Magnesium transporter NIPA
DVH24_025150, DVH24_016657, DVH24_019201, DVH24_041123, DVH24_020249 -> Mixed, incl. Protein of unknown function DUF1195, and MEI2-like, RNA recognition motif 3
DVH24_015608, DVH24_015784, DVH24_029203, DVH24_001777, DVH24_003724, DVH24_036234, DVH24_027232, DVH24_009335, DVH24_037579, DVH24_037578, DVH24_042284, DVH24_013785, DVH24_025071, DVH24_024606, DVH24_037858, DVH24_002678, DVH24_002707, DVH24_002676, DVH24_002889, DVH24_004033, DVH24_038685, DVH24_003081, DVH24_017827, DVH24_022703 -> Mixed, incl. Protein LOW PSII ACCUMULATION 2 like, and Photosystem II oxygen evolving complex assembly
DVH24_001777, DVH24_003724, DVH24_027232, DVH24_009335, DVH24_037579, DVH24_037578, DVH24_042284, DVH24_013785, DVH24_024606, DVH24_037858, DVH24_002678, DVH24_002676, DVH24_004033, DVH24_038685, DVH24_003081, DVH24_022703 -> Mixed, incl. Protein LOW PSII ACCUMULATION 2 like, and Photosystem II oxygen evolving complex assembly
DVH24_001777, DVH24_003724, DVH24_027232, DVH24_009335, DVH24_037579, DVH24_024606, DVH24_002678, DVH24_002676, DVH24_038685, DVH24_003081, DVH24_022703 -> Mixed, incl. Protein LOW PSII ACCUMULATION 2 like, and Photosystem II oxygen evolving complex assembly
DVH24_001777, DVH24_027232, DVH24_037579, DVH24_038685, DVH24_003081 -> Mixed, incl. Protein LOW PSII ACCUMULATION 3, and Protein LOW PSII ACCUMULATION 2 like
DVH24_015608, DVH24_015784, DVH24_025071, DVH24_002707, DVH24_002889 -> Gamma-glutamylaminecyclotransferase, and Thylakoid membrane protein Ssl2009-like
DVH24_007304, DVH24_007015, DVH24_028320, DVH24_018621, DVH24_007303, DVH24_012120, DVH24_015457, DVH24_016612, DVH24_012751, DVH24_039281, DVH24_030206, DVH24_023684, DVH24_039282, DVH24_019069, DVH24_006946, DVH24_001932, DVH24_040851, DVH24_036065, DVH24_035048, DVH24_027147, DVH24_009391, DVH24_009390, DVH24_009395, DVH24_002469, DVH24_020381, DVH24_032180, DVH24_032370, DVH24_021086, DVH24_016154, DVH24_014000, DVH24_013779, DVH24_007969, DVH24_016151, DVH24_008569, DVH24_024940, DVH24_008557, DVH24_008553, DVH24_008552, DVH24_008551, DVH24_010717, DVH24_037924, DVH24_037883, DVH24_002789, DVH24_026625, DVH24_006686, DVH24_025932, DVH24_025767, DVH24_022393, DVH24_033909 -> Mixed, incl. Tubulin complex assembly, and Sulfation
DVH24_007304, DVH24_007015, DVH24_028320, DVH24_018621, DVH24_007303, DVH24_016612, DVH24_039281, DVH24_030206, DVH24_039282, DVH24_001932, DVH24_040851, DVH24_027147, DVH24_009391, DVH24_009390, DVH24_009395, DVH24_002469, DVH24_032180, DVH24_032370, DVH24_016154, DVH24_014000, DVH24_013779, DVH24_016151, DVH24_024940, DVH24_008553, DVH24_008552, DVH24_008551, DVH24_010717, DVH24_037924, DVH24_037883, DVH24_002789, DVH24_006686, DVH24_025932, DVH24_025767, DVH24_022393, DVH24_033909 -> Mixed, incl. Tubulin complex assembly, and Carbonic anhydrase
DVH24_007015, DVH24_018621, DVH24_016612, DVH24_039281, DVH24_039282, DVH24_001932, DVH24_040851, DVH24_027147, DVH24_009391, DVH24_009390, DVH24_009395, DVH24_002469, DVH24_032370, DVH24_016154, DVH24_013779, DVH24_016151, DVH24_010717, DVH24_037924, DVH24_037883, DVH24_002789, DVH24_006686, DVH24_025767, DVH24_033909 -> Tubulin complex assembly, and Carbonic anhydrase
DVH24_016612, DVH24_039281, DVH24_039282, DVH24_027147, DVH24_009395, DVH24_002469, DVH24_032370, DVH24_016154, DVH24_013779, DVH24_016151, DVH24_037924, DVH24_037883, DVH24_002789, DVH24_006686, DVH24_025767, DVH24_033909 -> Tubulin complex assembly, and Beta carbonic anhydrases, cladeB
DVH24_016612, DVH24_039281, DVH24_027147, DVH24_016154, DVH24_013779, DVH24_016151, DVH24_037883, DVH24_002789, DVH24_025767, DVH24_033909 -> Tubulin complex assembly
DVH24_016612, DVH24_027147, DVH24_013779, DVH24_016151, DVH24_037883 -> Post-chaperonin tubulin folding pathway
DVH24_007015, DVH24_001932, DVH24_009391, DVH24_009390, DVH24_010717 -> Carbonic anhydrase, and Protein Sip5/DA2
DVH24_007304, DVH24_028320, DVH24_007303, DVH24_030206, DVH24_032180, DVH24_014000, DVH24_024940, DVH24_008553, DVH24_008552, DVH24_008551, DVH24_025932, DVH24_022393 -> Sulfation, and ELMO/CED-12 family
DVH24_028320, DVH24_007303, DVH24_032180, DVH24_024940, DVH24_022393 -> Primary miRNA binding, and ELMO/CED-12 family
DVH24_007304, DVH24_030206, DVH24_008553, DVH24_008552, DVH24_008551 -> Sulfotransferase family, and Sulfotransferase domain
DVH24_015457, DVH24_012751, DVH24_019069, DVH24_006946, DVH24_036065, DVH24_035048, DVH24_020381, DVH24_021086, DVH24_007969, DVH24_026625 -> Mixed, incl. AFG1-like ATPase, and Animal organ morphogenesis
DVH24_019069, DVH24_036065, DVH24_035048, DVH24_020381, DVH24_026625 -> Animal organ morphogenesis, and Heat shock protein DnaJ, cysteine-rich domain superfamily
DVH24_027511, DVH24_030652, DVH24_027482, DVH24_037130, DVH24_037172, DVH24_030667, DVH24_027483, DVH24_028292, DVH24_030668, DVH24_030670, DVH24_015466, DVH24_025250, DVH24_018820, DVH24_033772, DVH24_033730, DVH24_025252, DVH24_029241, DVH24_013017, DVH24_019997, DVH24_002087, DVH24_040913, DVH24_040947, DVH24_041186, DVH24_040601, DVH24_003216, DVH24_003214, DVH24_034915, DVH24_003464, DVH24_003212, DVH24_003465, DVH24_003219, DVH24_041794, DVH24_027313, DVH24_017419, DVH24_017417, DVH24_031892, DVH24_000342, DVH24_035553, DVH24_020099, DVH24_035356, DVH24_024850, DVH24_024851, DVH24_024088, DVH24_008176, DVH24_008177, DVH24_011350, DVH24_011351, DVH24_011227, DVH24_004282, DVH24_004028, DVH24_002662, DVH24_038316, DVH24_022463, DVH24_034004, DVH24_023283, DVH24_023147 -> ABC transporter transmembrane region, and ABC transporter
DVH24_027511, DVH24_030652, DVH24_037130, DVH24_037172, DVH24_030667, DVH24_028292, DVH24_030668, DVH24_030670, DVH24_015466, DVH24_025250, DVH24_018820, DVH24_033772, DVH24_025252, DVH24_013017, DVH24_019997, DVH24_002087, DVH24_040913, DVH24_040947, DVH24_041186, DVH24_040601, DVH24_003216, DVH24_003214, DVH24_034915, DVH24_003464, DVH24_003212, DVH24_003465, DVH24_003219, DVH24_041794, DVH24_027313, DVH24_017419, DVH24_017417, DVH24_031892, DVH24_000342, DVH24_035553, DVH24_020099, DVH24_035356, DVH24_024850, DVH24_024851, DVH24_024088, DVH24_008176, DVH24_008177, DVH24_011350, DVH24_011227, DVH24_004282, DVH24_004028, DVH24_002662, DVH24_038316, DVH24_022463, DVH24_034004, DVH24_023283, DVH24_023147 -> ABC transporter transmembrane region, and ABC transporter
DVH24_027511, DVH24_030652, DVH24_037130, DVH24_037172, DVH24_030667, DVH24_028292, DVH24_030668, DVH24_030670, DVH24_015466, DVH24_033772, DVH24_025252, DVH24_019997, DVH24_040913, DVH24_040947, DVH24_041186, DVH24_003216, DVH24_003214, DVH24_034915, DVH24_003464, DVH24_003212, DVH24_003465, DVH24_003219, DVH24_041794, DVH24_027313, DVH24_017419, DVH24_017417, DVH24_031892, DVH24_035553, DVH24_024088, DVH24_011350, DVH24_011227, DVH24_004028, DVH24_038316, DVH24_034004, DVH24_023283, DVH24_023147 -> Type 1 protein exporter, and ABC-type xenobiotic transporter activity
DVH24_027511, DVH24_037130, DVH24_037172, DVH24_030667, DVH24_030670, DVH24_015466, DVH24_033772, DVH24_019997, DVH24_040913, DVH24_040947, DVH24_034915, DVH24_003464, DVH24_003465, DVH24_041794, DVH24_027313, DVH24_017417, DVH24_031892, DVH24_024088, DVH24_011350, DVH24_011227, DVH24_038316, DVH24_034004, DVH24_023147 -> Type 1 protein exporter, and Ribosome biogenesis protein Nop16
DVH24_027511, DVH24_037130, DVH24_037172, DVH24_030667, DVH24_015466, DVH24_019997, DVH24_040913, DVH24_040947, DVH24_034915, DVH24_003464, DVH24_003465, DVH24_041794, DVH24_027313, DVH24_031892, DVH24_011350, DVH24_038316, DVH24_034004 -> Type 1 protein exporter, and Ribosome biogenesis protein Nop16
DVH24_027511, DVH24_037130, DVH24_037172, DVH24_030667, DVH24_015466, DVH24_019997, DVH24_040913, DVH24_040947, DVH24_034915, DVH24_041794, DVH24_038316, DVH24_034004 -> Type 1 protein exporter, and ABC transporter
DVH24_015466, DVH24_040913, DVH24_034915, DVH24_041794, DVH24_038316 -> Mitochondrial ABC transporters, and Response to aluminum ion
DVH24_027968, DVH24_012230, DVH24_016321, DVH24_012788, DVH24_016531, DVH24_012938, DVH24_016524, DVH24_016849, DVH24_029018, DVH24_029795, DVH24_042618, DVH24_002021, DVH24_004459, DVH24_002400, DVH24_002398, DVH24_003448, DVH24_003450, DVH24_027128, DVH24_034405, DVH24_037537, DVH24_032545, DVH24_006779, DVH24_042502, DVH24_020177, DVH24_013615, DVH24_033143, DVH24_020184, DVH24_021065, DVH24_024123, DVH24_033339, DVH24_009922, DVH24_037908, DVH24_003906, DVH24_039009, DVH24_026252, DVH24_026151, DVH24_026539, DVH24_026568, DVH24_021740 -> Mixed, incl. Endoplasmic reticulum vesicle transporter, and tRNA methylthiolation
DVH24_027511, DVH24_037130, DVH24_037172, DVH24_019997, DVH24_040947 -> ABC transporter, and ABC-type xenobiotic transporter activity
DVH24_027968, DVH24_016849, DVH24_029018, DVH24_029795, DVH24_042618, DVH24_004459, DVH24_002400, DVH24_002398, DVH24_003448, DVH24_003450, DVH24_027128, DVH24_037537, DVH24_032545, DVH24_006779, DVH24_042502, DVH24_020177, DVH24_013615, DVH24_020184, DVH24_024123, DVH24_033339, DVH24_009922, DVH24_037908, DVH24_003906, DVH24_039009, DVH24_026252, DVH24_026151, DVH24_026539 -> Mixed, incl. Endoplasmic reticulum vesicle transporter, and Ferrous iron transport protein B
DVH24_027968, DVH24_016849, DVH24_029018, DVH24_042618, DVH24_004459, DVH24_002400, DVH24_002398, DVH24_003448, DVH24_003450, DVH24_037537, DVH24_032545, DVH24_006779, DVH24_042502, DVH24_013615, DVH24_037908, DVH24_003906, DVH24_026252 -> Endoplasmic reticulum vesicle transporter, and Ferrous iron transport protein B
DVH24_028292, DVH24_025252, DVH24_041186, DVH24_003216, DVH24_003212, DVH24_003219, DVH24_017419, DVH24_035553, DVH24_004028, DVH24_023283 -> ABC transporter transmembrane region
DVH24_028292, DVH24_025252, DVH24_003212, DVH24_003219, DVH24_023283 -> ABC transporter C family, six-transmembrane helical domain 1, and Type 1 protein exporter
DVH24_018820, DVH24_013017, DVH24_002087, DVH24_040601, DVH24_000342, DVH24_035356, DVH24_024850, DVH24_024851, DVH24_008176, DVH24_008177, DVH24_022463 -> ABC-type xenobiotic transporter activity, and Auxin efflux carrier, plant type
DVH24_018820, DVH24_013017, DVH24_002087, DVH24_024850, DVH24_024851 -> Auxin efflux carrier, plant type, and ABC-type xenobiotic transporter activity
DVH24_016849, DVH24_029018, DVH24_042618, DVH24_002400, DVH24_002398, DVH24_003448, DVH24_003450, DVH24_006779, DVH24_013615, DVH24_003906, DVH24_026252 -> Ferrous iron transport protein B, and Endoplasmic reticulum vesicle transporter
DVH24_015576, DVH24_019998, DVH24_040602, DVH24_027310, DVH24_021579, DVH24_011226, DVH24_022824, DVH24_026359 -> Methyl jasmonate esterase activity, and MCM P-loop domain
